Pathway: Fatty acid elongation - Betta splendens (Siamese fighting fish)
KEGG pathway bspl00062
Organism: Betta splendens (Siamese fighting fish) (Eukaryotes > Animals > Fishes > other Teleostei)
The steps and any description are KEGG's general ones. This genome's genes are matched to them by orthology.
Class: Metabolism > Lipid metabolism

## Fatty acid elongation in mitochondria (module M00085, complete in this genome)
Step 1: Acyl-CoA + Acetyl-CoA => 3-Oxoacyl-CoA. Acyl-CoA + Acetyl-CoA <=> CoA + 3-Oxoacyl-CoA (R00391, EC 2.3.1.16). Catalysed by acetyl-CoA acyltransferase 2: acaa2 (114863021); acetyl-CoA acyltransferase: hadhb (114849605).
Step 2: 3-Oxoacyl-CoA <=> (3S)-3-Hydroxyacyl-CoA. (3S)-3-Hydroxyacyl-CoA + NAD+ <=> 3-Oxoacyl-CoA + NADH + H+ (R01778, EC 1.1.1.211, 1.1.1.35). Catalysed by 3-hydroxyacyl-CoA dehydrogenase: hadh (114862410); enoyl-CoA hydratase / long-chain 3-hydroxyacyl-CoA dehydrogenase: hadhab (114848644).
Step 3: (3S)-3-Hydroxyacyl-CoA <=> trans-2,3-Dehydroacyl-CoA. (3S)-3-Hydroxyacyl-CoA <=> trans-2,3-Dehydroacyl-CoA + H2O (R02685, EC 4.2.1.17). Catalysed by enoyl-CoA hydratase: echs1 (114841772); enoyl-CoA hydratase / long-chain 3-hydroxyacyl-CoA dehydrogenase: hadhab.
Step 4: trans-2,3-Dehydroacyl-CoA => Acyl-CoA. Acyl-CoA + NADP+ <=> trans-2,3-Dehydroacyl-CoA + NADPH + H+ (R07162, EC 1.3.1.38). Catalysed by mitochondrial enoyl-[acyl-carrier protein] reductase / trans-2-enoyl-CoA reductase: mecr (114843262).
Step 5: From the substrate of step 1: Butanoyl-CoA + Acetyl-CoA => 3-Oxohexanoyl-CoA. Acetyl-CoA + Butanoyl-CoA <=> CoA + 3-Oxohexanoyl-CoA (R01177, EC 2.3.1.16). Catalysed by acetyl-CoA acyltransferase 2: acaa2; acetyl-CoA acyltransferase: hadhb.
Step 6: 3-Oxohexanoyl-CoA <=> (S)-Hydroxyhexanoyl-CoA. (S)-Hydroxyhexanoyl-CoA + NAD+ <=> 3-Oxohexanoyl-CoA + NADH + H+ (R04748, EC 1.1.1.211, 1.1.1.35). Catalysed by 3-hydroxyacyl-CoA dehydrogenase: hadh; enoyl-CoA hydratase / long-chain 3-hydroxyacyl-CoA dehydrogenase: hadhab.
Step 7: (S)-Hydroxyhexanoyl-CoA <=> trans-Hex-2-enoyl-CoA. (S)-Hydroxyhexanoyl-CoA <=> trans-Hex-2-enoyl-CoA + H2O (R04749, EC 4.2.1.17). Catalysed by enoyl-CoA hydratase: echs1; enoyl-CoA hydratase / long-chain 3-hydroxyacyl-CoA dehydrogenase: hadhab.
Step 8: trans-Hex-2-enoyl-CoA => Hexanoyl-CoA. trans-Hex-2-enoyl-CoA + NADPH + H+ <=> Hexanoyl-CoA + NADP+ (R06985, EC 1.3.1.38). Catalysed by mitochondrial enoyl-[acyl-carrier protein] reductase / trans-2-enoyl-CoA reductase: mecr.
Step 9: Hexanoyl-CoA + Acetyl-CoA => 3-Oxooctanoyl-CoA. Hexanoyl-CoA + Acetyl-CoA <=> CoA + 3-Oxooctanoyl-CoA (R04747, EC 2.3.1.16). Catalysed by acetyl-CoA acyltransferase 2: acaa2; acetyl-CoA acyltransferase: hadhb.
Step 10: 3-Oxooctanoyl-CoA <=> (S)-3-Hydroxyoctanoyl-CoA. (S)-3-Hydroxyoctanoyl-CoA + NAD+ <=> 3-Oxooctanoyl-CoA + NADH + H+ (R04745, EC 1.1.1.211, 1.1.1.35). Catalysed by 3-hydroxyacyl-CoA dehydrogenase: hadh; enoyl-CoA hydratase / long-chain 3-hydroxyacyl-CoA dehydrogenase: hadhab.
Step 11: (S)-3-Hydroxyoctanoyl-CoA <=> trans-Oct-2-enoyl-CoA. (S)-3-Hydroxyoctanoyl-CoA <=> trans-Oct-2-enoyl-CoA + H2O (R04746, EC 4.2.1.17). Catalysed by enoyl-CoA hydratase: echs1; enoyl-CoA hydratase / long-chain 3-hydroxyacyl-CoA dehydrogenase: hadhab.
Step 12: trans-Oct-2-enoyl-CoA => Octanoyl-CoA. Octanoyl-CoA + NADP+ <=> trans-Oct-2-enoyl-CoA + NADPH + H+ (R03776, EC 1.3.1.38). Catalysed by mitochondrial enoyl-[acyl-carrier protein] reductase / trans-2-enoyl-CoA reductase: mecr.
Step 13: Octanoyl-CoA + Acetyl-CoA => 3-Oxodecanoyl-CoA. Octanoyl-CoA + Acetyl-CoA <=> CoA + 3-Oxodecanoyl-CoA (R03778, EC 2.3.1.16). Catalysed by acetyl-CoA acyltransferase 2: acaa2; acetyl-CoA acyltransferase: hadhb.
Step 14: 3-Oxodecanoyl-CoA <=> (S)-Hydroxydecanoyl-CoA. (S)-Hydroxydecanoyl-CoA + NAD+ <=> 3-Oxodecanoyl-CoA + NADH + H+ (R04743, EC 1.1.1.211, 1.1.1.35). Catalysed by 3-hydroxyacyl-CoA dehydrogenase: hadh; enoyl-CoA hydratase / long-chain 3-hydroxyacyl-CoA dehydrogenase: hadhab.
Step 15: (S)-Hydroxydecanoyl-CoA <=> trans-Dec-2-enoyl-CoA. (S)-Hydroxydecanoyl-CoA <=> trans-Dec-2-enoyl-CoA + H2O (R04744, EC 4.2.1.17). Catalysed by enoyl-CoA hydratase: echs1; enoyl-CoA hydratase / long-chain 3-hydroxyacyl-CoA dehydrogenase: hadhab.
Step 16: trans-Dec-2-enoyl-CoA => Decanoyl-CoA. Decanoyl-CoA + NADP+ <=> trans-Dec-2-enoyl-CoA + NADPH + H+ (R04753, EC 1.3.1.38). Catalysed by mitochondrial enoyl-[acyl-carrier protein] reductase / trans-2-enoyl-CoA reductase: mecr.
Step 17: Decanoyl-CoA + Acetyl-CoA => 3-Oxododecanoyl-CoA. Decanoyl-CoA + Acetyl-CoA <=> CoA + 3-Oxododecanoyl-CoA (R04742, EC 2.3.1.16). Catalysed by acetyl-CoA acyltransferase 2: acaa2; acetyl-CoA acyltransferase: hadhb.
Step 18: 3-Oxododecanoyl-CoA <=> (S)-3-Hydroxydodecanoyl-CoA. (S)-3-Hydroxydodecanoyl-CoA + NAD+ <=> 3-Oxododecanoyl-CoA + NADH + H+ (R04741, EC 1.1.1.211, 1.1.1.35). Catalysed by 3-hydroxyacyl-CoA dehydrogenase: hadh; enoyl-CoA hydratase / long-chain 3-hydroxyacyl-CoA dehydrogenase: hadhab.
Step 19: (S)-3-Hydroxydodecanoyl-CoA <=> 2-trans-Dodecenoyl-CoA. (S)-3-Hydroxydodecanoyl-CoA <=> 2-trans-Dodecenoyl-CoA + H2O (R04170, EC 4.2.1.17). Catalysed by enoyl-CoA hydratase: echs1; enoyl-CoA hydratase / long-chain 3-hydroxyacyl-CoA dehydrogenase: hadhab.
Step 20: 2-trans-Dodecenoyl-CoA => Lauroyl-CoA. Lauroyl-CoA + NADP+ <=> 2-trans-Dodecenoyl-CoA + NADPH + H+ (R03856, EC 1.3.1.38). Catalysed by mitochondrial enoyl-[acyl-carrier protein] reductase / trans-2-enoyl-CoA reductase: mecr.
Step 21: Lauroyl-CoA + Acetyl-CoA => 3-Oxotetradecanoyl-CoA. Lauroyl-CoA + Acetyl-CoA <=> CoA + 3-Oxotetradecanoyl-CoA (R03858, EC 2.3.1.16). Catalysed by acetyl-CoA acyltransferase 2: acaa2; acetyl-CoA acyltransferase: hadhb.
Step 22: 3-Oxotetradecanoyl-CoA <=> (S)-3-Hydroxytetradecanoyl-CoA. (S)-3-Hydroxytetradecanoyl-CoA + NAD+ <=> 3-Oxotetradecanoyl-CoA + NADH (R04739, EC 1.1.1.211, 1.1.1.35). Catalysed by 3-hydroxyacyl-CoA dehydrogenase: hadh; enoyl-CoA hydratase / long-chain 3-hydroxyacyl-CoA dehydrogenase: hadhab.
Step 23: (S)-3-Hydroxytetradecanoyl-CoA <=> trans-Tetradec-2-enoyl-CoA. (S)-3-Hydroxytetradecanoyl-CoA <=> trans-Tetradec-2-enoyl-CoA + H2O (R04740, EC 4.2.1.17). Catalysed by enoyl-CoA hydratase: echs1; enoyl-CoA hydratase / long-chain 3-hydroxyacyl-CoA dehydrogenase: hadhab.
Step 24: trans-Tetradec-2-enoyl-CoA => Tetradecanoyl-CoA. Tetradecanoyl-CoA + NADP+ <=> trans-Tetradec-2-enoyl-CoA + NADPH + H+ (R03989, EC 1.3.1.38). Catalysed by mitochondrial enoyl-[acyl-carrier protein] reductase / trans-2-enoyl-CoA reductase: mecr.
Step 25: Tetradecanoyl-CoA + Acetyl-CoA => 3-Oxopalmitoyl-CoA. Tetradecanoyl-CoA + Acetyl-CoA <=> CoA + 3-Oxopalmitoyl-CoA (R03991, EC 2.3.1.16). Catalysed by acetyl-CoA acyltransferase 2: acaa2; acetyl-CoA acyltransferase: hadhb.
Step 26: 3-Oxopalmitoyl-CoA <=> (S)-3-Hydroxyhexadecanoyl-CoA. (S)-3-Hydroxyhexadecanoyl-CoA + NAD+ <=> 3-Oxopalmitoyl-CoA + NADH + H+ (R04737, EC 1.1.1.211, 1.1.1.35). Catalysed by 3-hydroxyacyl-CoA dehydrogenase: hadh; enoyl-CoA hydratase / long-chain 3-hydroxyacyl-CoA dehydrogenase: hadhab.
Step 27: (S)-3-Hydroxyhexadecanoyl-CoA <=> trans-Hexadec-2-enoyl-CoA. (S)-3-Hydroxyhexadecanoyl-CoA <=> trans-Hexadec-2-enoyl-CoA + H2O (R04738, EC 4.2.1.17). Catalysed by enoyl-CoA hydratase: echs1; enoyl-CoA hydratase / long-chain 3-hydroxyacyl-CoA dehydrogenase: hadhab.
Step 28: trans-Hexadec-2-enoyl-CoA => Palmitoyl-CoA. Palmitoyl-CoA + NADP+ <=> trans-Hexadec-2-enoyl-CoA + NADPH + H+ (R01278, EC 1.3.1.38). Catalysed by mitochondrial enoyl-[acyl-carrier protein] reductase / trans-2-enoyl-CoA reductase: mecr.

## Further reactions
Palmitoyl-CoA => Hexadecanoic acid. Palmitoyl-CoA + H2O <=> CoA + Hexadecanoic acid (R01274, EC 3.1.2.2, 3.1.2.22). Catalysed by acyl-coenzyme A thioesterase 1/2/4: 114844519, 114844522, 114844527, 114844528, 114844529, 114849182, 114861692, 114861693; palmitoyl-protein thioesterase: 114843499, ppt1 (114865534), ppt2b (114865551); acyl-coenzyme A thioesterase 7: acot7 (114858821).
Malonyl-CoA + Very-long-chain acyl-CoA => Very-long-chain 3-oxoacyl-CoA. Very-long-chain acyl-CoA + Malonyl-CoA <=> Very-long-chain 3-oxoacyl-CoA + CO2 + CoA (R10825, EC 2.3.1.199). Catalysed by elongation of very long chain fatty acids protein 6: 114842000, 114846530, elovl6 (114864028); elongation of very long chain fatty acids protein 5: elovl5 (114841771); elongation of very long chain fatty acids protein 1: elovl1a (114844740), elovl1b (114853389); elongation of very long chain fatty acids protein 4: elovl4a (114843152), 114850078, elovl8b (114853907); elongation of very long chain fatty acids protein 7: elovl7a (114861973).
Very-long-chain 3-oxoacyl-CoA => Very-long-chain (3R)-3-hydroxyacyl-CoA. Very-long-chain (3R)-3-hydroxyacyl-CoA + NADP+ <=> Very-long-chain 3-oxoacyl-CoA + NADPH + H+ (R10826, EC 1.1.1.330). Catalysed by 17beta-estradiol 17-dehydrogenase / very-long-chain 3-oxoacyl-CoA reductase: hsd17b12b (114852315), hsd17b12a (114856970), hsd20b2 (114869756).
Very-long-chain (3R)-3-hydroxyacyl-CoA => Very-long-chain trans-2,3-dehydroacyl-CoA. Very-long-chain (3R)-3-hydroxyacyl-CoA <=> Very-long-chain trans-2,3-dehydroacyl-CoA + H2O (R10827, EC 4.2.1.134). Catalysed by very-long-chain (3R)-3-hydroxyacyl-CoA dehydratase: hacd4 (114845305), hacd2 (114846820), 114852199, hacd1 (114853651), hacd3 (114856790).
Very-long-chain trans-2,3-dehydroacyl-CoA => Long-chain acyl-CoA. Very-long-chain acyl-CoA + NADP+ <=> Very-long-chain trans-2,3-dehydroacyl-CoA + NADPH + H+ (R10828, EC 1.3.1.93). Catalysed by very-long-chain enoyl-CoA reductase: tecrb (114851837), 114854026, tecra (114861094).
Long-chain acyl-CoA => Long-chain fatty acid. Long-chain acyl-CoA + H2O <=> Long-chain fatty acid + CoA (R09450, EC 3.1.2.2). Catalysed by acyl-coenzyme A thioesterase 1/2/4: 114844519, 114844522, 114844527, 114844528, 114844529, 114849182, 114861692, 114861693; acyl-coenzyme A thioesterase THEM4: them4 (114843489); acyl-coenzyme A thioesterase 7: acot7; acyl-coenzyme A thioesterase MBLAC2: mblac2 (114862780).

## Modules complete in this genome
Fatty acid elongation in endoplasmic reticulum (M00415)
Fatty acid elongation in mitochondria (M00085)
